Organism: Novosphingobium pentaromativorans US6-1. Proteins placed by automatic annotation (unreviewed entries).

Sub-pathway: (S)-allantoin from urate
Step 3 of 3: 2-oxo-4-hydroxy-4-carboxy-5-ureidoimidazoline decarboxylase (EC 4.1.1.97). Genes: NSU_2818 (G6EEP7)
  5-hydroxy-2-oxo-4-ureido-2,5-dihydro-1H-imidazole-5-carboxylate + H(+) = (S)-allantoin + CO2 [RHEA:26301]

Pathway: urate degradation (purine metabolism) in Novosphingobium pentaromativorans US6-1.
